MapMan bin: Redox homeostasis > thiol-based redox regulation > thioredoxin reductase activities > ferredoxin-dependent thioredoxin reductase (FTR) complex > subunit alpha
Species: Spirodela polyrhiza
Database: MapMan bin assignment (PLAZA 5.0)
Identifier: 10.4.1.2.1
Parent bin: Redox homeostasis > thiol-based redox regulation > thioredoxin reductase activities > ferredoxin-dependent thioredoxin reductase (FTR) complex

Genes assigned to this bin (1):
- Spipo1G0040100
